Fatty acid biosynthesis - Phocaeicola vulgatus
KEGG pathway bvu00061
Organism: Phocaeicola vulgatus (Prokaryotes > Bacteria > Bacteroidota > Phocaeicola)
The steps and any description are KEGG's general ones. This genome's genes are matched to them by orthology.
Class: Metabolism > Lipid metabolism

Fatty acid biosynthesis, elongation (module M00083, complete in this genome)
1) Acetyl-[acyl-carrier protein] + Malonyl-[acyl-carrier protein] => Acetoacetyl-[acp]. Acetyl-[acyl-carrier protein] + Malonyl-[acyl-carrier protein] <=> Acetoacetyl-[acp] + CO2 + Acyl-carrier protein (R04355, EC 2.3.1.179, 2.3.1.41). Catalysed by 3-oxoacyl-[acyl-carrier-protein] synthase I: BVU_1012, BVU_1018; 3-oxoacyl-[acyl-carrier-protein] synthase II: BVU_1050.
2) Acetoacetyl-[acp] <=> (3R)-3-Hydroxybutanoyl-[acyl-carrier protein]. (3R)-3-Hydroxybutanoyl-[acyl-carrier protein] + NADP+ <=> Acetoacetyl-[acp] + NADPH + H+ (R04533, EC 1.1.1.100). Catalysed by 3-oxoacyl-[acyl-carrier protein] reductase: BVU_0384, BVU_1011.
3) (3R)-3-Hydroxybutanoyl-[acyl-carrier protein] <=> But-2-enoyl-[acyl-carrier protein]. (3R)-3-Hydroxybutanoyl-[acyl-carrier protein] <=> But-2-enoyl-[acyl-carrier protein] + H2O (R04428, EC 4.2.1.59). Catalysed by 3-hydroxyacyl-[acyl-carrier-protein] dehydratase: BVU_1026; UDP-3-O-[3-hydroxymyristoyl] N-acetylglucosamine deacetylase / 3-hydroxyacyl-[acyl-carrier-protein] dehydratase: BVU_0098.
4) But-2-enoyl-[acyl-carrier protein] <=> Butyryl-[acp]. Butyryl-[acp] + NAD+ <=> But-2-enoyl-[acyl-carrier protein] + NADH + H+ (R04429, EC 1.3.1.9). Catalysed by enoyl-[acyl-carrier protein] reductase I: BVU_1986; enoyl-[acyl-carrier protein] reductase II: BVU_2790. Alternatively: Butyryl-[acp] + NADP+ <=> But-2-enoyl-[acyl-carrier protein] + NADPH + H+ (R04430, EC 1.3.1.10). Catalysed by enoyl-[acyl-carrier protein] reductase I: BVU_1986.
5) Butyryl-[acp] + Malonyl-[acyl-carrier protein] => 3-Oxohexanoyl-[acp]. Butyryl-[acp] + Malonyl-[acyl-carrier protein] <=> 3-Oxohexanoyl-[acp] + CO2 + Acyl-carrier protein (R04952, EC 2.3.1.179, 2.3.1.41). Catalysed by 3-oxoacyl-[acyl-carrier-protein] synthase I: BVU_1012, BVU_1018; 3-oxoacyl-[acyl-carrier-protein] synthase II: BVU_1050.
6) 3-Oxohexanoyl-[acp] <=> (3R)-3-Hydroxyhexanoyl-[acyl-carrier protein]. (3R)-3-Hydroxyhexanoyl-[acyl-carrier protein] + NADP+ <=> 3-Oxohexanoyl-[acp] + NADPH + H+ (R04953, EC 1.1.1.100). Catalysed by 3-oxoacyl-[acyl-carrier protein] reductase: BVU_0384, BVU_1011.
7) (3R)-3-Hydroxyhexanoyl-[acyl-carrier protein] <=> trans-Hex-2-enoyl-[acp]. (3R)-3-Hydroxyhexanoyl-[acyl-carrier protein] <=> trans-Hex-2-enoyl-[acp] + H2O (R04954, EC 4.2.1.59). Catalysed by 3-hydroxyacyl-[acyl-carrier-protein] dehydratase: BVU_1026; UDP-3-O-[3-hydroxymyristoyl] N-acetylglucosamine deacetylase / 3-hydroxyacyl-[acyl-carrier-protein] dehydratase: BVU_0098.
8) trans-Hex-2-enoyl-[acp] <=> Hexanoyl-[acp]. Hexanoyl-[acp] + NAD+ <=> trans-Hex-2-enoyl-[acp] + NADH + H+ (R04955, EC 1.3.1.9). Catalysed by enoyl-[acyl-carrier protein] reductase I: BVU_1986; enoyl-[acyl-carrier protein] reductase II: BVU_2790. Alternatively: Hexanoyl-[acp] + NADP+ <=> trans-Hex-2-enoyl-[acp] + NADPH + H+ (R04956, EC 1.3.1.10). Catalysed by enoyl-[acyl-carrier protein] reductase I: BVU_1986.
9) Hexanoyl-[acp] + Malonyl-[acyl-carrier protein] => 3-Oxooctanoyl-[acp]. Hexanoyl-[acp] + Malonyl-[acyl-carrier protein] <=> 3-Oxooctanoyl-[acp] + CO2 + Acyl-carrier protein (R04957, EC 2.3.1.179, 2.3.1.41). Catalysed by 3-oxoacyl-[acyl-carrier-protein] synthase I: BVU_1012, BVU_1018; 3-oxoacyl-[acyl-carrier-protein] synthase II: BVU_1050.
10) 3-Oxooctanoyl-[acp] <=> (3R)-3-Hydroxyoctanoyl-[acyl-carrier protein]. (3R)-3-Hydroxyoctanoyl-[acyl-carrier protein] + NADP+ <=> 3-Oxooctanoyl-[acp] + NADPH + H+ (R04536, EC 1.1.1.100). Catalysed by 3-oxoacyl-[acyl-carrier protein] reductase: BVU_0384, BVU_1011.
11) (3R)-3-Hydroxyoctanoyl-[acyl-carrier protein] <=> trans-Oct-2-enoyl-[acp]. (3R)-3-Hydroxyoctanoyl-[acyl-carrier protein] <=> trans-Oct-2-enoyl-[acp] + H2O (R04537, EC 4.2.1.59). Catalysed by 3-hydroxyacyl-[acyl-carrier-protein] dehydratase: BVU_1026; UDP-3-O-[3-hydroxymyristoyl] N-acetylglucosamine deacetylase / 3-hydroxyacyl-[acyl-carrier-protein] dehydratase: BVU_0098.
12) trans-Oct-2-enoyl-[acp] <=> Octanoyl-[acp]. Octanoyl-[acp] + NAD+ <=> trans-Oct-2-enoyl-[acp] + NADH + H+ (R04958, EC 1.3.1.9). Catalysed by enoyl-[acyl-carrier protein] reductase I: BVU_1986; enoyl-[acyl-carrier protein] reductase II: BVU_2790. Alternatively: Octanoyl-[acp] + NADP+ <=> trans-Oct-2-enoyl-[acp] + NADPH + H+ (R04959, EC 1.3.1.10). Catalysed by enoyl-[acyl-carrier protein] reductase I: BVU_1986.
13) Octanoyl-[acp] + Malonyl-[acyl-carrier protein] => 3-Oxodecanoyl-[acp]. Octanoyl-[acp] + Malonyl-[acyl-carrier protein] <=> 3-Oxodecanoyl-[acp] + CO2 + Acyl-carrier protein (R04960, EC 2.3.1.179, 2.3.1.41). Catalysed by 3-oxoacyl-[acyl-carrier-protein] synthase I: BVU_1012, BVU_1018; 3-oxoacyl-[acyl-carrier-protein] synthase II: BVU_1050.
14) 3-Oxodecanoyl-[acp] <=> (3R)-3-Hydroxydecanoyl-[acyl-carrier protein]. (3R)-3-Hydroxydecanoyl-[acyl-carrier protein] + NADP+ <=> 3-Oxodecanoyl-[acp] + NADPH (R04534, EC 1.1.1.100). Catalysed by 3-oxoacyl-[acyl-carrier protein] reductase: BVU_0384, BVU_1011.
15) (3R)-3-Hydroxydecanoyl-[acyl-carrier protein] <=> trans-Dec-2-enoyl-[acp]. (3R)-3-Hydroxydecanoyl-[acyl-carrier protein] <=> trans-Dec-2-enoyl-[acp] + H2O (R04535, EC 4.2.1.59). Catalysed by 3-hydroxyacyl-[acyl-carrier-protein] dehydratase: BVU_1026; UDP-3-O-[3-hydroxymyristoyl] N-acetylglucosamine deacetylase / 3-hydroxyacyl-[acyl-carrier-protein] dehydratase: BVU_0098.
16) trans-Dec-2-enoyl-[acp] <=> Decanoyl-[acp]. Decanoyl-[acp] + NAD+ <=> trans-Dec-2-enoyl-[acp] + NADH + H+ (R04961, EC 1.3.1.9). Catalysed by enoyl-[acyl-carrier protein] reductase I: BVU_1986; enoyl-[acyl-carrier protein] reductase II: BVU_2790. Alternatively: Decanoyl-[acp] + NADP+ <=> trans-Dec-2-enoyl-[acp] + NADPH + H+ (R04962, EC 1.3.1.10). Catalysed by enoyl-[acyl-carrier protein] reductase I: BVU_1986.
17) Decanoyl-[acp] + Malonyl-[acyl-carrier protein] => 3-Oxododecanoyl-[acp]. Decanoyl-[acp] + Malonyl-[acyl-carrier protein] <=> 3-Oxododecanoyl-[acp] + CO2 + Acyl-carrier protein (R04963, EC 2.3.1.179, 2.3.1.41). Catalysed by 3-oxoacyl-[acyl-carrier-protein] synthase I: BVU_1012, BVU_1018; 3-oxoacyl-[acyl-carrier-protein] synthase II: BVU_1050.
18) 3-Oxododecanoyl-[acp] <=> (3R)-3-Hydroxydodecanoyl-[acyl-carrier protein]. (3R)-3-Hydroxydodecanoyl-[acyl-carrier protein] + NADP+ <=> 3-Oxododecanoyl-[acp] + NADPH + H+ (R04964, EC 1.1.1.100). Catalysed by 3-oxoacyl-[acyl-carrier protein] reductase: BVU_0384, BVU_1011.
19) (3R)-3-Hydroxydodecanoyl-[acyl-carrier protein] <=> trans-Dodec-2-enoyl-[acp]. (3R)-3-Hydroxydodecanoyl-[acyl-carrier protein] <=> trans-Dodec-2-enoyl-[acp] + H2O (R04965, EC 4.2.1.59). Catalysed by 3-hydroxyacyl-[acyl-carrier-protein] dehydratase: BVU_1026; UDP-3-O-[3-hydroxymyristoyl] N-acetylglucosamine deacetylase / 3-hydroxyacyl-[acyl-carrier-protein] dehydratase: BVU_0098.
20) trans-Dodec-2-enoyl-[acp] <=> Dodecanoyl-[acyl-carrier protein]. Dodecanoyl-[acyl-carrier protein] + NAD+ <=> trans-Dodec-2-enoyl-[acp] + NADH + H+ (R04724, EC 1.3.1.9). Catalysed by enoyl-[acyl-carrier protein] reductase I: BVU_1986; enoyl-[acyl-carrier protein] reductase II: BVU_2790. Alternatively: Dodecanoyl-[acyl-carrier protein] + NADP+ <=> trans-Dodec-2-enoyl-[acp] + NADPH + H+ (R04725, EC 1.3.1.10). Catalysed by enoyl-[acyl-carrier protein] reductase I: BVU_1986.
21) Dodecanoyl-[acyl-carrier protein] + Malonyl-[acyl-carrier protein] => 3-Oxotetradecanoyl-[acp]. Dodecanoyl-[acyl-carrier protein] + Malonyl-[acyl-carrier protein] <=> 3-Oxotetradecanoyl-[acp] + CO2 + Acyl-carrier protein (R04726, EC 2.3.1.179, 2.3.1.41). Catalysed by 3-oxoacyl-[acyl-carrier-protein] synthase I: BVU_1012, BVU_1018; 3-oxoacyl-[acyl-carrier-protein] synthase II: BVU_1050.
22) 3-Oxotetradecanoyl-[acp] <=> (3R)-3-Hydroxytetradecanoyl-[acyl-carrier protein]. (3R)-3-Hydroxytetradecanoyl-[acyl-carrier protein] + NADP+ <=> 3-Oxotetradecanoyl-[acp] + NADPH + H+ (R04566, EC 1.1.1.100). Catalysed by 3-oxoacyl-[acyl-carrier protein] reductase: BVU_0384, BVU_1011.
23) (3R)-3-Hydroxytetradecanoyl-[acyl-carrier protein] <=> trans-Tetradec-2-enoyl-[acp]. (3R)-3-Hydroxytetradecanoyl-[acyl-carrier protein] <=> trans-Tetradec-2-enoyl-[acp] + H2O (R04568, EC 4.2.1.59). Catalysed by 3-hydroxyacyl-[acyl-carrier-protein] dehydratase: BVU_1026; UDP-3-O-[3-hydroxymyristoyl] N-acetylglucosamine deacetylase / 3-hydroxyacyl-[acyl-carrier-protein] dehydratase: BVU_0098.
24) trans-Tetradec-2-enoyl-[acp] <=> Tetradecanoyl-[acp]. Tetradecanoyl-[acp] + NAD+ <=> trans-Tetradec-2-enoyl-[acp] + NADH + H+ (R04966, EC 1.3.1.9). Catalysed by enoyl-[acyl-carrier protein] reductase I: BVU_1986; enoyl-[acyl-carrier protein] reductase II: BVU_2790. Alternatively: Tetradecanoyl-[acp] + NADP+ <=> trans-Tetradec-2-enoyl-[acp] + NADPH + H+ (R04967, EC 1.3.1.10). Catalysed by enoyl-[acyl-carrier protein] reductase I: BVU_1986.
25) Tetradecanoyl-[acp] + Malonyl-[acyl-carrier protein] => 3-Oxohexadecanoyl-[acp]. Tetradecanoyl-[acp] + Malonyl-[acyl-carrier protein] <=> 3-Oxohexadecanoyl-[acp] + CO2 + Acyl-carrier protein (R04968, EC 2.3.1.179, 2.3.1.41). Catalysed by 3-oxoacyl-[acyl-carrier-protein] synthase I: BVU_1012, BVU_1018; 3-oxoacyl-[acyl-carrier-protein] synthase II: BVU_1050.
26) 3-Oxohexadecanoyl-[acp] <=> (3R)-3-Hydroxypalmitoyl-[acyl-carrier protein]. (3R)-3-Hydroxypalmitoyl-[acyl-carrier protein] + NADP+ <=> 3-Oxohexadecanoyl-[acp] + NADPH + H+ (R04543, EC 1.1.1.100). Catalysed by 3-oxoacyl-[acyl-carrier protein] reductase: BVU_0384, BVU_1011.
27) (3R)-3-Hydroxypalmitoyl-[acyl-carrier protein] <=> trans-Hexadec-2-enoyl-[acp]. (3R)-3-Hydroxypalmitoyl-[acyl-carrier protein] <=> trans-Hexadec-2-enoyl-[acp] + H2O (R04544, EC 4.2.1.59). Catalysed by 3-hydroxyacyl-[acyl-carrier-protein] dehydratase: BVU_1026; UDP-3-O-[3-hydroxymyristoyl] N-acetylglucosamine deacetylase / 3-hydroxyacyl-[acyl-carrier-protein] dehydratase: BVU_0098.
28) trans-Hexadec-2-enoyl-[acp] <=> Hexadecanoyl-[acp]. Hexadecanoyl-[acp] + NAD+ <=> trans-Hexadec-2-enoyl-[acp] + NADH + H+ (R04969, EC 1.3.1.9). Catalysed by enoyl-[acyl-carrier protein] reductase I: BVU_1986; enoyl-[acyl-carrier protein] reductase II: BVU_2790. Alternatively: Hexadecanoyl-[acp] + NADP+ <=> trans-Hexadec-2-enoyl-[acp] + NADPH + H+ (R04970, EC 1.3.1.10). Catalysed by enoyl-[acyl-carrier protein] reductase I: BVU_1986.

Fatty acid biosynthesis, initiation (module M00082, partly present)
1) Acetyl-CoA <=> Malonyl-CoA. ATP + Acetyl-CoA + HCO3- <=> ADP + Orthophosphate + Malonyl-CoA (R00742, EC 6.4.1.2). Catalysed by acetyl-CoA carboxylase, biotin carboxylase subunit: BVU_1463, BVU_3104.
2) Malonyl-CoA => Malonyl-[acyl-carrier protein]. Malonyl-CoA + Acyl-carrier protein <=> CoA + Malonyl-[acyl-carrier protein] (R01626, EC 2.3.1.39). Catalysed by [acyl-carrier-protein] S-malonyltransferase: BVU_3989.
3) From the substrate of step 1: Acetyl-CoA => Acetyl-[acyl-carrier protein]. Reaction R01624. No gene is listed for this step.
4) Acetyl-[acyl-carrier protein] + Malonyl-[acyl-carrier protein] => Acetoacetyl-[acp]. Reaction R04355 (BVU_1012, BVU_1018, BVU_1050), as in step 1 of module M00083.
* Alternative to steps 3-4: Acetyl-CoA + Malonyl-[acyl-carrier protein] => Acetoacetyl-[acp]. Acetyl-CoA + Malonyl-[acyl-carrier protein] <=> Acetoacetyl-[acp] + CoA + CO2 (R10707, EC 2.3.1.180). Catalysed by 3-oxoacyl-[acyl-carrier-protein] synthase III: BVU_0452.

Further reactions
* Hexadecanoic acid => Palmitoyl-CoA. ATP + Hexadecanoic acid + CoA <=> AMP + Palmitoyl-CoA + Diphosphate (R01280, EC 6.2.1.3). Catalysed by long-chain-fatty-acid---CoA ligase: BVU_0009, BVU_1484, BVU_3027, BVU_3870.
* Acyl-[acyl-carrier protein] + Malonyl-[acyl-carrier protein] => 3-Oxoacyl-[acyl-carrier protein]. Acyl-[acyl-carrier protein] + Malonyl-[acyl-carrier protein] <=> 3-Oxoacyl-[acyl-carrier protein] + CO2 + Acyl-carrier protein (R02768, EC 2.3.1.179, 2.3.1.41). Catalysed by 3-oxoacyl-[acyl-carrier-protein] synthase I: BVU_1012, BVU_1018; 3-oxoacyl-[acyl-carrier-protein] synthase II: BVU_1050.
* 3-Oxoacyl-[acyl-carrier protein] <=> (3R)-3-Hydroxyacyl-[acyl-carrier protein]. (3R)-3-Hydroxyacyl-[acyl-carrier protein] + NADP+ <=> 3-Oxoacyl-[acyl-carrier protein] + NADPH + H+ (R02767, EC 1.1.1.100). Catalysed by 3-oxoacyl-[acyl-carrier protein] reductase: BVU_0384, BVU_1011.
* (3R)-3-Hydroxyacyl-[acyl-carrier protein] <=> trans-2,3-Dehydroacyl-[acyl-carrier protein]. (3R)-3-Hydroxyacyl-[acyl-carrier protein] <=> trans-2,3-Dehydroacyl-[acyl-carrier protein] + H2O (R10208, EC 4.2.1.59). Catalysed by 3-hydroxyacyl-[acyl-carrier-protein] dehydratase: BVU_1026; UDP-3-O-[3-hydroxymyristoyl] N-acetylglucosamine deacetylase / 3-hydroxyacyl-[acyl-carrier-protein] dehydratase: BVU_0098.
* trans-2,3-Dehydroacyl-[acyl-carrier protein] <=> Acyl-[acyl-carrier protein]. Acyl-[acyl-carrier protein] + NAD+ <=> trans-2,3-Dehydroacyl-[acyl-carrier protein] + NADH + H+ (R01403, EC 1.3.1.9). Catalysed by enoyl-[acyl-carrier protein] reductase I: BVU_1986; enoyl-[acyl-carrier protein] reductase II: BVU_2790.
* trans-2,3-Dehydroacyl-[acyl-carrier protein] <=> Acyl-[acyl-carrier protein]. Acyl-[acyl-carrier protein] + NADP+ <=> trans-2,3-Dehydroacyl-[acyl-carrier protein] + NADPH + H+ (R01404, EC 1.3.1.10). Catalysed by enoyl-[acyl-carrier protein] reductase I: BVU_1986.
* Hexadecanoyl-[acp] + Malonyl-[acyl-carrier protein] => 3-Oxostearoyl-[acp]. Hexadecanoyl-[acp] + Malonyl-[acyl-carrier protein] <=> 3-Oxostearoyl-[acp] + Acyl-carrier protein + CO2 (R07762, EC 2.3.1.179, 2.3.1.41). Catalysed by 3-oxoacyl-[acyl-carrier-protein] synthase I: BVU_1012, BVU_1018; 3-oxoacyl-[acyl-carrier-protein] synthase II: BVU_1050.
* 3-Oxostearoyl-[acp] <=> (3R)-3-Hydroxyoctadecanoyl-[acyl-carrier protein]. 3-Oxostearoyl-[acp] + NADPH + H+ <=> (3R)-3-Hydroxyoctadecanoyl-[acyl-carrier protein] + NADP+ (R07763, EC 1.1.1.100). Catalysed by 3-oxoacyl-[acyl-carrier protein] reductase: BVU_0384, BVU_1011.
* (3R)-3-Hydroxyoctadecanoyl-[acyl-carrier protein] <=> (2E)-Octadecenoyl-[acp]. (3R)-3-Hydroxyoctadecanoyl-[acyl-carrier protein] <=> (2E)-Octadecenoyl-[acp] + H2O (R07764, EC 2.3.1.-, 4.2.1.-). Catalysed by 3-hydroxyacyl-[acyl-carrier-protein] dehydratase: BVU_1026.
* (2E)-Octadecenoyl-[acp] <=> Octadecanoyl-[acyl-carrier protein]. (2E)-Octadecenoyl-[acp] + NADH + H+ <=> Octadecanoyl-[acyl-carrier protein] + NAD+ (R07765, EC 1.3.1.9). Catalysed by enoyl-[acyl-carrier protein] reductase I: BVU_1986; enoyl-[acyl-carrier protein] reductase II: BVU_2790.
* Long-chain fatty acid => Long-chain acyl-CoA. ATP + Long-chain fatty acid + CoA <=> AMP + Diphosphate + Long-chain acyl-CoA (R00390, EC 6.2.1.3). Catalysed by long-chain-fatty-acid---CoA ligase: BVU_0009, BVU_1484, BVU_3027, BVU_3870.

Other genes on the map
* BVU_1013: hypothetical protein [K02078]
* BVU_1019: acyl carrier protein [K02078]
* BVU_1051: acyl carrier protein [K02078]

Modules complete in this genome
* beta-Oxidation, acyl-CoA synthesis (M00086)
* Fatty acid biosynthesis, elongation (M00083)
